Organism: Zostera marina
Source: MapMan bin assignment (PLAZA 5.0)

Genes assigned to this bin (1):
- Zosma06g26930

MapMan bin: Carbohydrate metabolism > oligosaccharide metabolism > raffinose synthase
Identifier: 3.4.2
Parent bin: Carbohydrate metabolism > oligosaccharide metabolism
